Glycolysis / Gluconeogenesis in synthetic bacterium JCVI-Syn3A
Subsystem of mmsyn_V5_bmb_sw_exnh3_15 (BeeAnka/EFMlrs), a genome-scale metabolic model of synthetic bacterium JCVI-Syn3A. It holds 10 reactions and 10 genes.
The model file names no subsystems; reactions are grouped by the subsystem or pathway that their identifiers have in BiGG, VMH, KEGG or MetaCyc, so a group may be only a fragment of its pathway.

1. Glucose-6-phosphate isomerase (PGI), EC 5.3.1.9
   D-Glucose 6-phosphate -> D-Fructose 6-phosphate  (cytosol)
   Genes: MMSYN1_0445

2. Phosphofructokinase (PFK), EC 2.7.1.11
   ATP + D-Fructose 6-phosphate -> ADP + D-Fructose 1,6-bisphosphate + H+  (cytosol)
   Genes: MMSYN1_0220

3. Fructose-bisphosphate aldolase (FBA), EC 4.1.2.13
   D-Fructose 1,6-bisphosphate -> Dihydroxyacetone phosphate + Glyceraldehyde 3-phosphate  (cytosol)
   Genes: MMSYN1_0131

4. Triose-phosphate isomerase (TPI), EC 5.3.1.1
   Dihydroxyacetone phosphate -> Glyceraldehyde 3-phosphate  (cytosol)
   Genes: MMSYN1_0727

5. Glyceraldehyde-3-phosphate dehydrogenase (GAPD), EC 1.2.1.12, 1.2.1.59
   Glyceraldehyde 3-phosphate + NAD+ + Phosphate -> 3-Phospho-D-glyceroyl phosphate + H+ + NADH  (cytosol)
   Genes: MMSYN1_0607

6. Phosphoglycerate kinase (PGK), EC 2.7.2.3
   3-Phospho-D-glyceroyl phosphate + ADP -> 3-Phospho-D-glycerate + ATP  (cytosol)
   Genes: MMSYN1_0606

7. Phosphoglycerate mutase (PGM), EC 5.4.2.1, 5.4.2.11, 5.4.2.12
   3-Phospho-D-glycerate -> D-Glycerate 2-phosphate  (cytosol)
   Genes: MMSYN1_0729

8. Enolase (ENO), EC 4.2.1.11
   D-Glycerate 2-phosphate -> H2O + Phosphoenolpyruvate  (cytosol)
   Genes: MMSYN1_0213

9. Pyruvate kinase (PYK), EC 2.7.1.40
   ADP + H+ + Phosphoenolpyruvate -> ATP + Pyruvate  (cytosol)
   Genes: MMSYN1_0221

10. L-lactate dehydrogenase (LDH_L), EC 1.1.1.27
   H+ + NADH + Pyruvate -> L-Lactate + NAD+  (cytosol)
   Genes: MMSYN1_0475